MapMan bin: Solute transport > channels > VCCN chloride anion channel
Species: Galdieria sulphuraria
Database: MapMan bin assignment (Mercator4 X4, Ensembl Plants 39)
Identifier: 24.3.8
Parent bin: Solute transport > channels

Genes assigned to this bin (1):
- Gasu_03530 (uncharacterized protein)
